# Other glycan degradation - Piliocolobus tephrosceles (Ugandan red Colobus)
KEGG pathway pteh00511
Organism: Piliocolobus tephrosceles (Ugandan red Colobus) (Eukaryotes > Animals > Mammals > Primates)
Projected from a reference pathway through KEGG orthologs, so not all of it need apply to this organism.
Class: Metabolism > Glycan biosynthesis and metabolism

## Genes
NEU1 (111523906): sialidase-1 isoform X1 [K01186; EC 3.2.1.18]
MAN2C1 (111529696): alpha-mannosidase 2C1 isoform X1 [K01191; EC 3.2.1.24]
MANBA (111547973): beta-mannosidase isoform X1 [K01192; EC 3.2.1.25]
111543753: lysosomal acid glucosylceramidase [K01201; EC 3.2.1.45]
113224466: lysosomal acid glucosylceramidase-like [K01201; EC 3.2.1.45]
FUCA2 (111520741): plasma alpha-L-fucosidase [K01206; EC 3.2.1.51]
FUCA1 (111547694): tissue alpha-L-fucosidase [K01206; EC 3.2.1.51]
ENGASE (111542338): cytosolic endo-beta-N-acetylglucosaminidase isoform X1 [K01227; EC 3.2.1.96]
AGA (111554099): N(4)-(beta-N-acetylglucosaminyl)-L-asparaginase isoform X1 [K01444; EC 3.5.1.26]
GLB1 (111544241): LOW QUALITY PROTEIN: beta-galactosidase [K12309; EC 3.2.1.23]
MAN2B1 (111523839): lysosomal alpha-mannosidase isoform X1 [K12311; EC 3.2.1.24]
MAN2B2 (111539126): epididymis-specific alpha-mannosidase isoform X1 [K12312; EC 3.2.1.24]
NEU2 (111523753): sialidase-2 [K12357; EC 3.2.1.18]
NEU4 (111528397): sialidase-4 isoform X1 [K12357; EC 3.2.1.18]
NEU3 (111540834): sialidase-3 isoform X1 [K12357; EC 3.2.1.18]
HEXB (111539930): beta-hexosaminidase subunit beta [K12373; EC 3.2.1.52]
HEXA (111548308): beta-hexosaminidase subunit alpha [K12373; EC 3.2.1.52]
HEXD (111527669): hexosaminidase D isoform X1 [K14459; EC 3.2.1.52]
GBA2 (111536757): non-lysosomal glucosylceramidase isoform X1 [K17108; EC 3.2.1.45]
